MapMan bin: Protein biosynthesis > translation initiation > Pre-Initiation Complex (PIC) module > eIF3 mRNA-to-PIC binding complex > component eIF3c
Species: Durio zibethinus
Database: MapMan bin assignment (PLAZA 5.0)
Identifier: 17.4.1.3.3
Parent bin: Protein biosynthesis > translation initiation > Pre-Initiation Complex (PIC) module > eIF3 mRNA-to-PIC binding complex

Genes assigned to this bin (2):
- Duzib093G1074
- Duzib106G1136
